O-Antigen nucleotide sugar biosynthesis - Pseudochrobactrum algeriensis
KEGG pathway pscq00541
Organism: Pseudochrobactrum algeriensis (Prokaryotes > Bacteria > Alphaproteobacteria > Pseudochrobactrum)
Genes are placed on KEGG's reference pathway by orthology. The organism may not use every step.
Class: Metabolism > Glycan biosynthesis and metabolism

The O-antigen is a repetitive glycan polymer with a repeat unit of two to six sugar residues, and comprises the outermost and immunogenic domain of the lipopolysaccharide (map00540). Most of the sugar residues are derived from nucleotide sugars and the genes for their biosynthesis seem to be well conserved among Gram-negative bacterial species. They include UDP-sugars synthesized from Glc-1P via UDP-Glc or from GlcNAc-1P via UDP-GlcNAc, GDP-sugars synthesized from Fru-6P via GDP-Man, and dTDP-sugars and CDP-sugars synthesized from Glc-1P via dTDP-Glc and CDP-Glc, respectively. CMP-sugars are also synthesized from UDP-GlcNAc. The O-antigen nucleotide sugar biosynthesis genes often form gene clusters with glycosyltransferase genes and other processing genes such as for translocation and polymerization.

dTDP-L-Rha biosynthesis, Glc-1P => dTDP-L-Rha (module M00793, complete in this genome):
1. D-Glucose 1-phosphate => dTDP-glucose. dTTP + D-Glucose 1-phosphate <=> Diphosphate + dTDP-glucose (R02328, EC 2.7.7.24). Catalysed by glucose-1-phosphate thymidylyltransferase: rfbA (KHQ08_17920).
2. dTDP-glucose => dTDP-4-oxo-6-deoxy-D-glucose. dTDP-glucose <=> dTDP-4-oxo-6-deoxy-D-glucose + H2O (R06513, EC 4.2.1.46). Catalysed by dTDP-glucose 4,6-dehydratase: rfbB (KHQ08_17910).
3. dTDP-4-oxo-6-deoxy-D-glucose <=> dTDP-4-dehydro-beta-L-rhamnose (R06514, EC 5.1.3.13). Catalysed by dTDP-4-dehydrorhamnose 3,5-epimerase: rfbC (KHQ08_17915).
4. dTDP-4-dehydro-beta-L-rhamnose => dTDP-L-rhamnose. dTDP-L-rhamnose + NADP+ <=> dTDP-4-dehydro-beta-L-rhamnose + NADPH + H+ (R02777, EC 1.1.1.133). Catalysed by dTDP-4-dehydrorhamnose reductase: rfbD (KHQ08_17905).

Further reactions:
UDP-glucose => UDP-glucuronate. UDP-glucose + H2O + 2 NAD+ <=> UDP-glucuronate + 2 NADH + 2 H+ (R00286, EC 1.1.1.22). Catalysed by UDPglucose 6-dehydrogenase: KHQ08_03935.
CDP-4-dehydro-6-deoxy-D-glucose => CDP-4-dehydro-3,6-dideoxy-D-glucose. CDP-4-dehydro-3,6-dideoxy-D-glucose + NAD+ + H2O <=> CDP-4-dehydro-6-deoxy-D-glucose + NADH + H+ (R03391, EC 1.17.1.1). Catalysed by CDP-4-dehydro-6-deoxyglucose reductase, E3: KHQ08_01365.
CDP-4-dehydro-6-deoxy-D-glucose => CDP-4-dehydro-3,6-dideoxy-D-glucose. CDP-4-dehydro-3,6-dideoxy-D-glucose + NADP+ + H2O <=> CDP-4-dehydro-6-deoxy-D-glucose + NADPH + H+ (R03392, EC 1.17.1.1). Catalysed by CDP-4-dehydro-6-deoxyglucose reductase, E3: KHQ08_01365.
D-Glucose 1-phosphate <=> UDP-glucose. UTP + D-Glucose 1-phosphate <=> Diphosphate + UDP-glucose (R00289, EC 2.7.7.9). Catalysed by UTP--glucose-1-phosphate uridylyltransferase: galU (KHQ08_13240).
N-Acetyl-alpha-D-glucosamine 1-phosphate => UDP-N-acetyl-alpha-D-glucosamine. UTP + N-Acetyl-alpha-D-glucosamine 1-phosphate <=> Diphosphate + UDP-N-acetyl-alpha-D-glucosamine (R00416, EC 2.7.7.23). Catalysed by bifunctional UDP-N-acetylglucosamine pyrophosphorylase / glucosamine-1-phosphate N-acetyltransferase: glmU (KHQ08_08480).

Other genes on the map:
galE (KHQ08_09245): UDP-glucose 4-epimerase GalE [K01784; EC 5.1.3.2]
galE (KHQ08_17930): UDP-glucose 4-epimerase GalE [K01784; EC 5.1.3.2]

Compounds on the reference map, across all species:
UDP-glucose; UDP-N-acetyl-alpha-D-glucosamine; UDP-alpha-D-galactose; D-Fructose 6-phosphate; GDP-mannose; D-Glucose 1-phosphate; CMP-N-acetylneuraminate; UDP-glucuronate; UDP-N-acetyl-D-galactosamine; N-Acetylneuraminate; D-Mannose 6-phosphate; GDP-L-fucose; CDP-glucose; UDP-D-galacturonate; D-Mannose 1-phosphate; N-Acetyl-D-mannosamine; dTDP-4-dehydro-beta-L-rhamnose; dTDP-glucose; UDP-N-acetyl-D-mannosamine; CDP-4-dehydro-6-deoxy-D-glucose; GDP-4-dehydro-6-deoxy-D-mannose; CDP-abequose; UDP-L-iduronate; GDP-6-deoxy-D-talose; GDP-6-deoxy-D-mannose; dTDP-6-deoxy-beta-L-talose; dTDP-L-rhamnose; CDP-3,6-dideoxy-D-glucose; CDP-3,6-dideoxy-D-mannose; UDP-alpha-D-galactofuranose; dTDP-4-amino-4,6-dideoxy-D-glucose; CDP-4-dehydro-3,6-dideoxy-D-glucose; dTDP-4-amino-4,6-dideoxy-D-galactose; N-Acetyl-alpha-D-glucosamine 1-phosphate; UDP-N-acetyl-2-amino-2-deoxy-D-glucuronate; UDP-2-acetamido-4-dehydro-2,6-dideoxyglucose; UDP-2-acetamido-4-amino-2,4,6-trideoxy-alpha-D-glucose; dTDP-4-acetamido-4,6-dideoxy-D-glucose; UDP-N-acetyl-D-mannosaminouronate; dTDP-D-fucose; dTDP-4-oxo-6-deoxy-D-glucose; dTDP-3-oxo-6-deoxy-D-glucose; dTDP-3-amino-3,6-dideoxy-D-glucose; UDP-N-acetyl-D-galactosaminuronic acid; CDP-4-dehydro-3,6-dideoxy-D-glucose epimer; CDP-ascarylose; UDP-2,3-diacetamido-2,3-dideoxy-alpha-D-glucuronate; UDP-2,3-diacetamido-2,3-dideoxy-alpha-D-mannuronate; UDP-2-acetamido-2,6-dideoxy-beta-L-arabino-hexos-4-ulose; dTDP-3-amino-3,6-dideoxy-alpha-D-galactopyranose; dTDP-3-dehydro-6-deoxy-alpha-D-galactopyranose; UDP-4-amino-4,6-dideoxy-N-acetyl-beta-L-altrosamine; UDP-2,4-bis(acetamido)-2,4,6-trideoxy-beta-L-altropyranose; 2,4-Bis(acetamido)-2,4,6-trideoxy-beta-L-altropyranose; Pseudaminic acid; CMP-pseudaminic acid; dTDP-3-acetamido-3,6-dideoxy-alpha-D-galactopyranose; UDP-2-acetamido-3-amino-2,3-dideoxy-alpha-D-glucuronate; UDP-2-acetamido-2-deoxy-alpha-D-ribo-hex-3-uluronate; dTDP-4-acetamido-4,6-dideoxy-alpha-D-galactose; GDP-4-dehydro-3,6-dideoxy-alpha-D-mannose; GDP-beta-L-colitose; GDP-4-amino-4,6-dideoxy-alpha-D-mannose; GDP-4-acetamido-4,6-dideoxy-alpha-D-mannose; dTDP-alpha-D-fucofuranose; UDP-2-acetamido-2,6-dideoxy-beta-L-talose; UDP-2-acetamido-2,6-dideoxy-beta-L-lyxo-4-hexulose; UDP-N-acetyl-beta-L-fucosamine; UDP-2-acetamido-2-deoxy-alpha-D-galacturonamide; UDP-2,3-dideoxy-2-acetamido-3-acetamidino-alpha-D-mannuronic acid; UDP-2-acetamido-4-(D-alanylamino)-2,4,6-trideoxy-alpha-D-glucopyranose; UDP-2-acetamido-4-(D-alanylamino)-2,4,6-trideoxy-alpha-D-mannopyranose; 2-Acetamido-4-(D-alanylamino)-2,4,6-trideoxy-D-mannopyranose; 5-N-Acetyl-7-N-(D-alanyl)-legionaminic acid; CMP-5-N-acetyl-7-N-(D-alanyl)-legionaminic acid; UDP-2,4-diacetamido-2,4,6-trideoxy-beta-L-idose; UDP-2,4-diacetamido-2,4,6-trideoxy-beta-L-gulose; 2,4-Diacetamido-2,4,6-trideoxy-beta-L-gulose; 5,7-Diacetamido-3,5,7,9-tetradeoxy-L-glycero-D-galacto-non-2-ulosonic acid; CMP-5,7-diacetamido-3,5,7,9-tetradeoxy-L-glycero-D-galacto-non-2-ulosonic acid; dTDP-3-acetamido-3,6-dideoxy-alpha-D-glucose; UDP-2-acetamido-2,6-dideoxy-beta-L-mannose; UDP-2-acetamido-2,6-dideoxy-beta-L-glucose; UDP-2-acetamido-2,6-dideoxy-alpha-D-galactose; UDP-2-acetamido-2,6-dideoxy-alpha-D-glucose; UDP-2,6-dideoxy-2-acetamidino-beta-L-galactose; UDP-4-amino-4,6-dideoxy-N-acetyl-beta-L-idosamine; GDP-N-formyl-alpha-D-perosamine; UDP-2-acetamido-4-amino-2,4,6-trideoxy-D-galactose; UDP-2-acetamido-2-deoxy-L-altruronic acid

Modules complete in this genome:
dTDP-L-Rha biosynthesis, Glc-1P => dTDP-L-Rha (M00793)

Related pathways:
Amino sugar and nucleotide sugar metabolism
